One subsystem of EMBL GEMs Pseudomonas resinovorans NBRC 106553, a genome-scale metabolic model of Pseudomonas resinovorans NBRC 106553: 6 reactions and 7 genes.
The model file names no subsystems; reactions are grouped by the subsystem or pathway that their identifiers have in BiGG, VMH, KEGG or MetaCyc, so a group may be only a fragment of its pathway.

- 3-(4-Hydroxyphenyl)pyruvate + O2 -> CO2 + Homogentisate in the cytosol. 4 Hydroxyphenylpyruvateoxygen oxidoreductase (EC 1.13.11.27), encoded by WP_016493973.1.
- O2 + Homogentisate -> H+ + 4 Maleylacetoacetate in the cytosol. Homogentisateoxygen 1 2 oxidoreductase  decyclizing (EC 1.13.11.5), encoded by WP_016493992.1.
- 4 Maleylacetoacetate -> 4 Fumarylacetoacetate in the cytosol. Maleylacetoacetate isomerase (EC 5.2.1.2), encoded by WP_016493972.1.
- H2O + 4 Fumarylacetoacetate -> Acetoacetate + Fumarate + H+ in the cytosol. Fumarylacetoacetase (EC 3.7.1.2), encoded by WP_016493993.1.
- 2-Hydroxyhepta-2-4-dienedioate <-> 2-Oxohept-3-ene-1,7-dioate in the cytosol. 2-hydroxyhepta-2,4-diene-1,7-dioate isomerase, encoded by WP_016491568.1 or WP_016491569.1.
- H2O + 2-Oxohept-3-ene-1,7-dioate -> 2,4-Dihydroxyhept-2-enedioate in the cytosol. 2-oxo-hept-3-ene-1,7-dioate hydratase (EC 4.2.1.-), encoded by WP_016491564.1.

Genes: WP_016493973.1, WP_016493993.1, WP_016493992.1, WP_016491568.1, WP_016491569.1, WP_016493972.1, WP_016491564.1

Subsystem: Tyrosine metabolism